A KEGG organism pathway
Organism: Arsenophonus nasoniae (Prokaryotes > Bacteria > Enterobacteria > Arsenophonus)
The steps and any description are KEGG's general ones. This genome's genes are matched to them by orthology.

Reactions:
* Succinate semialdehyde => Succinate. Succinate semialdehyde + NAD+ + H2O <=> Succinate + NADH + H+ (R00713, EC 1.2.1.16). Catalysed by succinate-semialdehyde dehydrogenase / glutarate-semialdehyde dehydrogenase: gabD (ArsFIN_08520).
* Succinate semialdehyde => Succinate. Succinate semialdehyde + NADP+ + H2O <=> Succinate + NADPH + H+ (R00714, EC 1.2.1.16, 1.2.1.79). Catalysed by succinate-semialdehyde dehydrogenase / glutarate-semialdehyde dehydrogenase: gabD.
* L-Glutamate <=> Ammonia + 2-Oxoglutarate. L-Glutamate + NADP+ + H2O <=> 2-Oxoglutarate + Ammonia + NADPH + H+ (R00248, EC 1.4.1.4). Catalysed by glutamate dehydrogenase (NADP+): gdhA (ArsFIN_06980).
* L-Glutamate => L-Glutamine. ATP + L-Glutamate + Ammonia <=> ADP + Orthophosphate + L-Glutamine (R00253, EC 6.3.1.2). Catalysed by glutamine synthetase: glnA (ArsFIN_35970).
* L-Glutamine => Ammonia + L-Glutamate. L-Glutamine + H2O <=> L-Glutamate + Ammonia (R00256, EC 3.5.1.2, 6.3.5.5). Catalysed by glutaminase: glsA2 (ArsFIN_09350); carbamoyl-phosphate synthase large subunit: carB (ArsFIN_35140); carbamoyl-phosphate synthase small subunit: carA (ArsFIN_35150).
* L-Glutamine => Carbamoyl phosphate. 2 ATP + L-Glutamine + HCO3- + H2O <=> 2 ADP + Orthophosphate + L-Glutamate + Carbamoyl phosphate (R00575, EC 6.3.5.5). Catalysed by carbamoyl-phosphate synthase large subunit: carB; carbamoyl-phosphate synthase small subunit: carA.
* L-Glutamine => D-Glucosamine 6-phosphate. L-Glutamine + D-Fructose 6-phosphate <=> L-Glutamate + D-Glucosamine 6-phosphate (R00768, EC 2.6.1.16). Catalysed by glutamine---fructose-6-phosphate transaminase (isomerizing): glmS (ArsFIN_01580).
* L-Glutamine => 5-Phosphoribosylamine. 5-Phosphoribosylamine + Diphosphate + L-Glutamate <=> L-Glutamine + 5-Phospho-alpha-D-ribose 1-diphosphate + H2O (R01072, EC 2.4.2.14). Catalysed by amidophosphoribosyltransferase: purF (ArsFIN_26680).
* (S)-1-Pyrroline-5-carboxylate <=> L-Glutamate. (S)-1-Pyrroline-5-carboxylate + NAD+ + 2 H2O <=> L-Glutamate + NADH + H+ (R00707, EC 1.2.1.88). Catalysed by RHH-type transcriptional regulator, proline utilization regulon repressor / proline dehydrogenase / delta 1-pyrroline-5-carboxylate dehydrogenase: putA (ArsFIN_15460).
* (S)-1-Pyrroline-5-carboxylate <=> L-Glutamate. (S)-1-Pyrroline-5-carboxylate + NADP+ + 2 H2O <=> L-Glutamate + NADPH + H+ (R00708, EC 1.2.1.88). Catalysed by RHH-type transcriptional regulator, proline utilization regulon repressor / proline dehydrogenase / delta 1-pyrroline-5-carboxylate dehydrogenase: putA.
* L-Alanine <=> Pyruvate. L-Alanine + 2-Oxoglutarate <=> Pyruvate + L-Glutamate (R00258, EC 2.6.1.2). Catalysed by alanine-synthesizing transaminase: alaA (ArsFIN_26450).
* L-Aspartate <=> Oxaloacetate. L-Aspartate + 2-Oxoglutarate <=> Oxaloacetate + L-Glutamate (R00355, EC 2.6.1.1). Catalysed by aspartate aminotransferase: aspC (ArsFIN_13880).
* L-Aspartate => Oxaloacetate. L-Aspartate + H2O + Oxygen <=> Oxaloacetate + Ammonia + Hydrogen peroxide (R00357, EC 1.4.3.16). Catalysed by L-aspartate oxidase: nadB (ArsFIN_29730).
* L-Aspartate => L-Asparagine. ATP + L-Aspartate + Ammonia <=> AMP + Diphosphate + L-Asparagine (R00483, EC 6.3.1.1). Catalysed by aspartate--ammonia ligase: asnA (ArsFIN_01730).
* L-Asparagine => L-Aspartate. L-Asparagine + H2O <=> L-Aspartate + Ammonia (R00485, EC 3.5.1.1). Catalysed by L-asparaginase: ansB_2 (ArsFIN_08490), ansB_3 (ArsFIN_12980), ansA (ArsFIN_20050).
* L-Aspartate => Fumarate. L-Aspartate <=> Fumarate + Ammonia (R00490, EC 4.3.1.1). Catalysed by aspartate ammonia-lyase: aspA_1 (ArsFIN_38470).
* L-Aspartate => N6-(1,2-Dicarboxyethyl)-AMP. GTP + IMP + L-Aspartate <=> GDP + Orthophosphate + N6-(1,2-Dicarboxyethyl)-AMP (R01135, EC 6.3.4.4). Catalysed by adenylosuccinate synthase: purA (ArsFIN_03970).
* N6-(1,2-Dicarboxyethyl)-AMP => Fumarate. N6-(1,2-Dicarboxyethyl)-AMP <=> Fumarate + AMP (R01083, EC 4.3.2.2). Catalysed by adenylosuccinate lyase: purB (ArsFIN_24520).
* L-Aspartate => N-Carbamoyl-L-aspartate. Carbamoyl phosphate + L-Aspartate <=> Orthophosphate + N-Carbamoyl-L-aspartate (R01397, EC 2.1.3.2). Catalysed by aspartate carbamoyltransferase catalytic subunit: pyrB (ArsFIN_03270); aspartate carbamoyltransferase regulatory subunit: pyrI (ArsFIN_03280).

Name of this pathway: Alanine, aspartate and glutamate metabolism - Arsenophonus nasoniae
KEGG pathway ans00250
Class: Metabolism > Amino acid metabolism
